L-valine biosynthesis in Sulfurivirga caldicuralii

Class: Amino-acid biosynthesis. Proteins placed by automatic annotation (unreviewed entries).

Sub-pathway: L-valine from pyruvate
Step 1 of 4: acetolactate synthase (EC 2.2.1.6). Genes: SAMN05443662_1210 (A0A1N6G666), SAMN05443662_1209 (A0A1N6G6C3)
  2 pyruvate + H(+) = (2S)-2-acetolactate + CO2 [RHEA:25249]
Step 2 of 4: ketol-acid reductoisomerase (NADP(+)) (EC 1.1.1.86); ketol-acid reductoisomerase [NAD(P)(+)] (EC 1.1.1.383). Genes: ilvC (SAMN05443662_1208, A0A1N6G6E3)
  (2R)-2,3-dihydroxy-3-methylbutanoate + NADP(+) = (2S)-2-acetolactate + NADPH + H(+) [RHEA:22068]
  (2R,3R)-2,3-dihydroxy-3-methylpentanoate + NADP(+) = (S)-2-ethyl-2-hydroxy-3-oxobutanoate + NADPH + H(+) [RHEA:13493]
Step 3 of 4: dihydroxy-acid dehydratase (EC 4.2.1.9). Genes: ilvD (SAMN05443662_0461, A0A1N6DX17)
  (2R,3R)-2,3-dihydroxy-3-methylpentanoate = (S)-3-methyl-2-oxopentanoate + H2O [RHEA:27694]
  (2R)-2,3-dihydroxy-3-methylbutanoate = 3-methyl-2-oxobutanoate + H2O [RHEA:24809]
Step 4 of 4: branched-chain-amino-acid transaminase (EC 2.6.1.42). Genes: ilvE (SAMN05443662_0491, A0A1N6DYQ1)
  L-isoleucine + 2-oxoglutarate = (S)-3-methyl-2-oxopentanoate + L-glutamate [RHEA:24801]
  L-valine + 2-oxoglutarate = 3-methyl-2-oxobutanoate + L-glutamate [RHEA:24813]
  L-leucine + 2-oxoglutarate = 4-methyl-2-oxopentanoate + L-glutamate [RHEA:18321]
